A KEGG organism pathway
Organism: Pseudoalteromonas issachenkonii (Prokaryotes > Bacteria > other Gammaproteobacteria > Pseudoalteromonas)
Derived from the reference map by orthology, which does not show that the pathway is active here.
Only part of this genome's gene assignments is listed here.

[Genes]
  PI2015_1898: DNA ligase [K01972; EC 6.5.1.2]
  PI2015_0264: DNA polymerase I [K02335; EC 2.7.7.7]
  PI2015_2031: DNA polymerase III subunit alpha [K02337; EC 2.7.7.7]
  PI2015_0002: DNA polymerase III subunit beta [K02338; EC 2.7.7.7]
  PI2015_0664: DNA polymerase III subunit chi [K02339; EC 2.7.7.7]
  PI2015_1947: DNA polymerase III subunit delta [K02340; EC 2.7.7.7]
  PI2015_1219: DNA polymerase III subunit delta [K02341; EC 2.7.7.7]
  PI2015_1068: DNA polymerase III subunit epsilon [K02342; EC 2.7.7.7]
  PI2015_1436: DNA polymerase III subunit epsilon [K02342; EC 2.7.7.7]
  PI2015_2003: DNA polymerase III subunit epsilon [K02342; EC 2.7.7.7]
  PI2015_2414: DNA polymerase [K02342; EC 2.7.7.7]
  PI2015_1767: ATPase AAA [K02343; EC 2.7.7.7]
  PI2015_0318: single-stranded DNA-binding protein [K03111]

The pathway described above: DNA replication - Pseudoalteromonas issachenkonii
KEGG pathway pia03030
Class: Genetic Information Processing > Replication and repair
